Regulation of toll-like receptor signaling
Equus caballus pathway, WikiPathways WP1449
This pathway was inferred from Homo sapiens pathway WP1449.gpml (WP1449_r140226) with a 93.0% conversion rate.
Classified as: Toll-like receptor signaling pathway

Toll-like receptors (TLRs) are critical pattern recognition receptors (PRRs) that recognize pathogen-associated molecular patterns (PAMPs), which are conserved and specific molecular "signatures" expressed by pathogens. TLR ligation triggers distinct but shared signaling pathways that lead to effector mechanisms in innate immune responses. TLR specificity and activation are strictly and finely tuned at multiple levels of various signal transduction pathways, resulting in complex signaling platforms. Many molecules, ranging from membrane and cytosol to nuclear, contribute to TLR ligand discrimination or receptor signaling and play different roles in the regulation of TLR responses via different mechanisms, such as cross-regulation, protein modification, helper cofactors, and posttranscriptional and epigenetic regulation. Source: PubMed.

Proteins on this pathway have targeted assays available via the CPTAC Assay Portal.

Steps of the pathway (the order is not curated; it follows the arrows of the diagram):
1. Lipoprotein (Lipoarabinomannans (Mycobacteria), Zymosan (yeast), Peptidoglycan (G+)) -> (TLR1, TLR2)
2. Lipoprotein (Lipoarabinomannans (Mycobacteria), Zymosan (yeast), Peptidoglycan (G+)) -> (TLR6, TLR2)
3. (TLR1, TLR2) -> RAC1 (PPrel; activation)
4. (TLR1, TLR2) -> MYD88
5. RAC1 -> hsa:23533 hsa:5290 hsa:5291 hsa:5293 hsa:5294 hsa:5295 hsa:5296 hsa:8503 (PIK3R1, PIK3CB, PIK3CG, PIK3R5, PIK3CD, PIK3R3, PIK3R2, PIK3CA) (PPrel; activation)
6. hsa:23533 hsa:5290 hsa:5291 hsa:5293 hsa:5294 hsa:5295 hsa:5296 hsa:8503 (PIK3R1, PIK3CB, PIK3CG, PIK3R5, PIK3CD, PIK3R3, PIK3R2, PIK3CA) -> hsa:10000 hsa:207 hsa:208 (AKT2, AKT3, AKT1) (dashed line; PPrel; indirect)
7. hsa:10000 hsa:207 hsa:208 (AKT2, AKT3, AKT1) -> hsa:4790 hsa:4791 hsa:5970 (NFKB1, RELA, NFKB2) (dashed line; PPrel; indirect)
8. hsa:4790 hsa:4791 hsa:5970 (NFKB1, RELA, NFKB2) drives transcription or translation of (IL12B, IL12A, TNF, IL1B, IL6)
9. hsa:4790 hsa:4791 hsa:5970 (NFKB1, RELA, NFKB2) -> hsa-let-7i (gene) (downregulates)
10. hsa:4790 hsa:4791 hsa:5970 (NFKB1, RELA, NFKB2) drives transcription or translation of (CCL5, CCL3, CXCL8, CCL4)
11. (IL12B, IL12A, TNF, IL1B, IL6) -> Proinflammatory effects (dashed line)
12. (CCL5, CCL3, CXCL8, CCL4) -> Chemotactic effects (Neutrophil, immature DC, NK cell) [nucleus] (dashed line)
13. MYD88 -> FADD (PPrel; activation)
14. FADD -> CASP8 (PPrel; activation)
15. CASP8 -> [Apoptosis] (dashed line)
16. (TLR6, TLR2) -> MYD88
17. TLR2s -| TLR2
18. TLR2 -> RAC1
19. TLR2 is linked to SFTPD
20. SFTPD is linked to TLR4
21. TLR4 is linked to (MBL2, SYK)
22. TLR4 -> MYD88 (PPrel; activation)
23. TLR4 -> TICAM2 (PPrel; activation)
24. MYD88 -> (IRAK1, IRAK4)
25. MYD88 is linked to IRAK3
26. IRAK3 -| (IRAK1, IRAK4)
27. IRAK3 is linked to TRAF6
28. TRAF6 -> MAP3K7 (PPrel; activation)
29. TRAF6 is linked to IRAK2
30. TRAF6 -> IRF5 (PPrel; activation)
31. MAP3K7 -> CHUK
32. MAP3K7 -> hsa:5606 hsa:5608 (MAP2K6, MAP2K3) (PPrel; activation)
33. MAP3K7 -> hsa:5609 hsa:6416 (MAP2K4, MAP2K7) (PPrel; activation)
34. hsa:5606 hsa:5608 (MAP2K6, MAP2K3) -> hsa:1432 hsa:5600 hsa:5603 hsa:6300 (MAPK12, MAPK14, MAPK13, MAPK11) (PPrel; activation)
35. hsa:1432 hsa:5600 hsa:5603 hsa:6300 (MAPK12, MAPK14, MAPK13, MAPK11) -> hsa:2353 hsa:3725 (JUN, FOS) (PPrel; activation)
36. hsa:2353 hsa:3725 (JUN, FOS) drives transcription or translation of (IL12B, IL12A, TNF, IL1B, IL6)
37. hsa:2353 hsa:3725 (JUN, FOS) drives transcription or translation of (CCL5, CCL3, CXCL8, CCL4)
38. hsa:5609 hsa:6416 (MAP2K4, MAP2K7) -> hsa:5599 hsa:5601 hsa:5602 (MAPK10, MAPK8, MAPK9) (PPrel; activation)
39. hsa:5599 hsa:5601 hsa:5602 (MAPK10, MAPK8, MAPK9) -> hsa:2353 hsa:3725 (JUN, FOS) (PPrel; activation)
40. IRAK2 is linked to IRAK1
41. IRAK2 is linked to MYD88
42. IRAK2 is linked to TLR3
43. MYD88 -> MyD88-dependent pathway
44. TLR3 -> TICAM1 (PPrel; activation)
45. TICAM1 -> RIPK1
46. TICAM1 -> TRAF3 (PPrel; activation)
47. TRAF3 -> (TBK1, IKBKE)
48. (TBK1, IKBKE) -> IRF7
49. (TBK1, IKBKE) -> IRF3
50. IRF7 drives transcription or translation of hsa:3439 hsa:3440 hsa:3441 hsa:3442 hsa:3443 hsa:3444 hsa:3445 hsa:3446 hsa:3447 hsa:3448 hsa:3449 hsa:3451 hsa:3452 (IFN-ALPHA2)
51. hsa:3439 hsa:3440 hsa:3441 hsa:3442 hsa:3443 hsa:3444 hsa:3445 hsa:3446 hsa:3447 hsa:3448 hsa:3449 hsa:3451 hsa:3452 (IFN-ALPHA2) -> Antiviral effects [nucleus] (dashed line)
52. IRF3 drives transcription or translation of (CD80, CD40, CD86)
53. IRF3 drives transcription or translation of hsa:3439 hsa:3440 hsa:3441 hsa:3442 hsa:3443 hsa:3444 hsa:3445 hsa:3446 hsa:3447 hsa:3448 hsa:3449 hsa:3451 hsa:3452 (IFN-ALPHA2)
54. IRF3 drives transcription or translation of (CXCL10, CXCL9, CXCL11)
55. (CD80, CD40, CD86) -> T cell stimulation [nucleus] (dashed line)
56. (CXCL10, CXCL9, CXCL11) -> Chemotactic effects (T cell) [nucleus] (dashed line)
57. IRF5 drives transcription or translation of (CCL5, CCL3, CXCL8, CCL4)
58. TICAM2 is linked to IRAK2
59. TICAM2 -> TICAM1 (PPrel; activation)
60. TIRAP -> (IRAK1, IRAK4)
61. (RNF31, RBCK1) -> IKBKG
62. CUEDC2 -| IKBKG
63. MLST8 -| CHUK
64. eca-mir-105 (MIR105) -| TLR2
65. SMAD6 -| PELI1
66. PELI1 is linked to TRAF6
67. PELI1 is linked to IRAK1
68. eca-mir-155 (MIR155) -| SOCS1
69. SOCS1 -| TIRAP
70. SQSTM1 is linked to IKBKG
71. SQSTM1 is linked to TRAF6
72. USP7 -| IKBKG
73. USP7 -| TRAF6
74. RNF41 -| TIRAP
75. PELI2 is linked to (IRAK1, IRAK4)
76. PELI3 is linked to (IRAK1, IRAK4)
77. TIFA is linked to TRAF6
78. TIFA is linked to IRAK1
79. CTNNAL1 -| IKBKB
80. IKBKB -> NFKBIA (PPrel; activation)
81. IKBKB -> NFKB1
82. NFKBIA -> Degradation (dashed line)
83. NFKBIA is linked to CISH
84. NFKB1 -> Degradation (dashed line)
85. (eca-let-7e (MIRLET7E), eca-mir-98 (MIR98)) -| CISH
86. PLK1 -| IKBKB
87. LPS(G-) -> CD14
88. CD14 -> TLR4 (PPrel; activation)
89. BTK -> TIRAP
90. Trim30 -| TAB2
91. Trim30 -| TAB3
92. Trim30 -| MAP3K7
93. IRAK4 -> TRAF6
94. MAP3K8 -> Degradation (dashed line)
95. MAP3K8 -> hsa:5604 hsa:5605 (MAP2K1, MAP2K2) (PPrel; activation)
96. hsa:5604 hsa:5605 (MAP2K1, MAP2K2) -> hsa:5594 hsa:5595 (MAPK3, MAPK1) (PPrel; activation)
97. hsa:5594 hsa:5595 (MAPK3, MAPK1) -> hsa:2353 hsa:3725 (JUN, FOS) (PPrel; activation)
98. LY96 is linked to SFTPA1
99. LY96 is linked to SFTPD
100. LY96 -> TLR4
101. SFTPA1 is linked to TLR2
102. SFTPA1 is linked to TLR4
103. PTPN6 -| MAP3K7
104. TNFAIP3 -| TRAF6
105. SIGIRR -| TLR4
106. SIGIRR -| MYD88
107. CYLD -| TRAF6
108. NEU1 -> TLR4
109. FBXW5 -| MAP3K7
110. MYD88 -| MYD88
111. (CD180, TLR4s) -| TLR4
112. TRAF6 -> MAP3K7
113. TREM1 is linked to TLR4
114. hsa-let-7e -| TLR4
115. Flagellin -> TLR5
116. TLR5 -> MYD88 (PPrel; activation)
117. MIR146A -| TRAF6
118. MIR146A -| IRAK1
119. MIR146A -| IRAK2
120. TMED7 -| TICAM2
121. RNF216 -| TLR4
122. RNF216 -| TLR9
123. RNF216 -| TRAF3
124. TLR9 -> MYD88
125. MYD88 -> IRAK1 (PPrel; activation)
126. MYD88 -> IRAK4
127. IRAK4 -> TRAF6 (PPrel; activation)
128. IRAK4 -> IRAK1 (PPrel; activation)
129. TRAF6 -> IRF7 (PPrel; activation)
130. IRAK1 -> IRF7 (PPrel; activation)
131. ssRNA (Imidazoquinolin, (anti-viral compounds)) -> hsa:51284 hsa:51311 (TLR7, TLR8) (PMID 11812998, 12032557)
132. hsa:51284 hsa:51311 (TLR7, TLR8) -> MYD88 (PPrel; activation)
133. TRAFD1 -| TRAF6
134. TRAFD1 -| TRAF3
135. Unmethylated CpG DNA -> TLR9
136. CHUK -> IRF7
137. OTUD5 -| TRAF3
138. ZMYND11 is linked to TICAM1
139. SPP1 -> IRF7
140. dsRNA -> TLR3
141. SARM1 -| TICAM1
142. RNF41 -> TBK1
143. IFNB1 [nucleus] -> IFNB1
144. IFNB1 -> hsa:3454 hsa:3455 (IFNAR1, IFNAR2) (PPrel; activation)
145. hsa:3454 hsa:3455 (IFNAR1, IFNAR2) -> STAT1 (PPrel; activation)
146. STAT1 drives transcription or translation of (CXCL10, CXCL9, CXCL11) (GErel; expression)

Also drawn, without a connecting line: LBP; TAB1; IFNB1 [nucleus]

Gene products (134): LY96, MAPK12, RNF31, IRAK1, MIR105, PELI1, NFKB1, RNF41, CD80, JUN, IFN-ALPHA2, TLR1, TIRAP, TLR9, STAT1, IRAK4, TLR5, PIK3R1, TICAM1, MAPK14, TRAF6, AKT2, CCL5, PELI2, TOLLIP, IL12B, PIK3CB, TLR2s, PIK3CG, TRAF3, PELI3, TLR6, MAPK10, IRAK2, PIK3R5, MBL2, CHUK, CYLD, TBK1, AKT3, TAB3, NFKBIA, IL12A, SIGIRR, TNF, CD40, IFNB1, CD180, CUEDC2, CASP8, SYK, SPP1, CCL3, TLR2, CXCL10, OTUD5, TLR4, IRAK3, SARM1, PLK1, TLR7, IKBKE, MIR146A, IRF7, MAP2K4, IL1B, MIRLET7E, RBCK1, MYD88, TLR8, MAP3K7, MAP2K6, SOCS1, CTNNAL1, TICAM2, TRAFD1, CISH, MIR155, IRF3, USP7, BTK, IL6, CD86, MAPK3, PIK3CD, MAPK13, CD14, TNFAIP3, TIFA, TMED7, MIR98, NEU1, MLST8, RNF216, IFNAR1, MAPK8, RIPK1, SMAD6, LBP, IRF5, TAB2, TAB1, CXCL8, MAPK1, SQSTM1, MAP2K1, SFTPA1, PTPN6, FADD, MAP2K2, IFNAR2, PIK3R3, MAP3K8, RAC1, PIK3R2, MAP2K7, CXCL9, SFTPD, TLR3, AKT1, MAPK11, MAP2K3, TREM1, ZMYND11, RELA, CCL4, IKBKG, NFKB2, IKBKB, FOS, PIK3CA, CXCL11, MAPK9, FBXW5

Small molecules: Lipoarabinomannans (Mycobacteria), Zymosan (yeast), Peptidoglycan (G+), Imidazoquinolin, (anti-viral compounds)

Linked pathways: Jak-STAT signaling pathway; Ubiquitin mediated proteolysis; Complement and coagulation cascades; MAPK signaling pathway; Apoptosis
Diagram labels: Inflammatory cytokines; LUBAC; Downregulates; IKK; +Ub; -Ub; Costimulatory molecules; Nucleus; Specific pathway in pDCs; MyD88-independent pathway; Endosome; Cytokine-cytokine receptor interaction; Autocrine / Paracrine
Notes on components:
- LY96: Original kegg element: gene;71;hsa:23643
- MAPK12: Original kegg element: gene;40;hsa:1432 hsa:5600 hsa:5603 hsa:6300
- IRAK1: Original kegg element: gene;4;hsa:3654
- NFKB1: Original kegg element: gene;10;hsa:4790 hsa:4791 hsa:5970
- CD80: Original kegg element: gene;69;hsa:941
- JUN: Original kegg element: gene;35;hsa:2353 hsa:3725
- IFN-ALPHA2: Original kegg element: gene;27;hsa:3439 hsa:3440 hsa:3441 hsa:3442 hsa:3443 hsa:3444 hsa:3445 hsa:3446 hsa:3447 hsa:3448 hsa:3449 hsa:3451 hsa:3452
- TLR1: Original kegg element: gene;75;hsa:7096
- TIRAP: Original kegg element: gene;83;hsa:114609
- TLR9: Original kegg element: gene;78;hsa:54106
- STAT1: Original kegg element: gene;62;hsa:6772
- IRAK4: Original kegg element: gene;5;hsa:51135
- TLR5: Original kegg element: gene;72;hsa:7100
- PIK3R1: Original kegg element: gene;55;hsa:23533 hsa:5290 hsa:5291 hsa:5293 hsa:5294 hsa:5295 hsa:5296 hsa:8503
- NFKB1: Original kegg element: gene;14;hsa:4790
- TICAM1: Original kegg element: gene;82;hsa:148022
- MAPK14: Original kegg element: gene;40;hsa:1432 hsa:5600 hsa:5603 hsa:6300
- TRAF6: Original kegg element: gene;53;hsa:7189
- AKT2: Original kegg element: gene;60;hsa:10000 hsa:207 hsa:208
- CCL5: Original kegg element: gene;58;hsa:6352
- TOLLIP: Original kegg element: gene;81;hsa:54472
- IL12B: Original kegg element: gene;45;hsa:3592 hsa:3593
- PIK3CB: Original kegg element: gene;55;hsa:23533 hsa:5290 hsa:5291 hsa:5293 hsa:5294 hsa:5295 hsa:5296 hsa:8503
- PIK3CG: Original kegg element: gene;55;hsa:23533 hsa:5290 hsa:5291 hsa:5293 hsa:5294 hsa:5295 hsa:5296 hsa:8503
- TRAF3: Original kegg element: gene;16;hsa:7187
- TLR6: Original kegg element: gene;76;hsa:10333
- MAPK10: Original kegg element: gene;50;hsa:5599 hsa:5601 hsa:5602
- PIK3R5: Original kegg element: gene;55;hsa:23533 hsa:5290 hsa:5291 hsa:5293 hsa:5294 hsa:5295 hsa:5296 hsa:8503
- CHUK: Original kegg element: gene;2;hsa:1147
- TBK1: Original kegg element: gene;52;hsa:29110
- AKT3: Original kegg element: gene;60;hsa:10000 hsa:207 hsa:208
- TAB3: Original kegg element: gene;61;hsa:23118
- NFKBIA: Original kegg element: gene;64;hsa:4792
- IL12A: Original kegg element: gene;45;hsa:3592 hsa:3593
- TRAF6: Original kegg element: gene;3;hsa:7189
- TNF: Original kegg element: gene;66;hsa:7124
- CD40: Original kegg element: gene;29;hsa:958
- IFNB1: Original kegg element: gene;26;hsa:3456
- CASP8: Original kegg element: gene;87;hsa:841
- TIRAP: Original kegg element: gene;46;hsa:114609
- SPP1: Original kegg element: gene;15;hsa:6696
- CCL3: Original kegg element: gene;44;hsa:6348
- TLR2: Original kegg element: gene;70;hsa:7097
- CXCL10: Original kegg element: gene;25;hsa:3627
- TLR4: Original kegg element: gene;79;hsa:7099
- TLR7: Original kegg element: gene;39;hsa:51284 hsa:51311
- IKBKE: Original kegg element: gene;54;hsa:9641
- IRF7: Original kegg element: gene;20;hsa:3665
- MAP2K4: Original kegg element: gene;63;hsa:5609 hsa:6416
- IL1B: Original kegg element: gene;51;hsa:3553
- MYD88: Original kegg element: gene;6;hsa:4615
- IRAK1: Original kegg element: gene;41;hsa:3654
- TLR8: Original kegg element: gene;39;hsa:51284 hsa:51311
- MAP3K7: Original kegg element: gene;37;hsa:6885
- MAP2K6: Original kegg element: gene;65;hsa:5606 hsa:5608
- TICAM2: Original kegg element: gene;80;hsa:353376
- IRF3: Original kegg element: gene;67;hsa:3661
- CHUK: Original kegg element: gene;42;hsa:1147
- IL6: Original kegg element: gene;57;hsa:3569
- CD86: Original kegg element: gene;28;hsa:942
- MAPK3: Original kegg element: gene;11;hsa:5594 hsa:5595
- IRAK4: Original kegg element: gene;86;hsa:51135
- PIK3CD: Original kegg element: gene;55;hsa:23533 hsa:5290 hsa:5291 hsa:5293 hsa:5294 hsa:5295 hsa:5296 hsa:8503
- MAPK13: Original kegg element: gene;40;hsa:1432 hsa:5600 hsa:5603 hsa:6300
- CD14: Original kegg element: gene;84;hsa:929
- IFNB1: Original kegg element: gene;1;hsa:3456
- IFNAR1: Original kegg element: gene;49;hsa:3454 hsa:3455
- MYD88: Original kegg element: gene;8;hsa:4615
- MAPK8: Original kegg element: gene;50;hsa:5599 hsa:5601 hsa:5602
- RIPK1: Original kegg element: gene;17;hsa:8737
- LBP: Original kegg element: gene;77;hsa:3929
- MYD88: Original kegg element: gene;7;hsa:4615
- IRF5: Original kegg element: gene;21;hsa:3663
- TAB2: Original kegg element: gene;59;hsa:10454
- TAB1: Original kegg element: gene;59;hsa:10454
- CXCL8: Original kegg element: gene;43;hsa:3576
- MAPK1: Original kegg element: gene;11;hsa:5594 hsa:5595
- MAP2K1: Original kegg element: gene;12;hsa:5604 hsa:5605
- FADD: Original kegg element: gene;56;hsa:8772
- MAP2K2: Original kegg element: gene;12;hsa:5604 hsa:5605
- IFNAR2: Original kegg element: gene;49;hsa:3454 hsa:3455
- TRAF6: Original kegg element: gene;9;hsa:7189
- PIK3R3: Original kegg element: gene;55;hsa:23533 hsa:5290 hsa:5291 hsa:5293 hsa:5294 hsa:5295 hsa:5296 hsa:8503
- MYD88: Original kegg element: gene;47;hsa:4615
- MAP3K8: Original kegg element: gene;13;hsa:1326
- RAC1: Original kegg element: gene;48;hsa:5879
- TLR2: Original kegg element: gene;74;hsa:7097
- PIK3R2: Original kegg element: gene;55;hsa:23533 hsa:5290 hsa:5291 hsa:5293 hsa:5294 hsa:5295 hsa:5296 hsa:8503
- MAP2K7: Original kegg element: gene;63;hsa:5609 hsa:6416
- CXCL9: Original kegg element: gene;24;hsa:4283
- TLR3: Original kegg element: gene;73;hsa:7098
- AKT1: Original kegg element: gene;60;hsa:10000 hsa:207 hsa:208
- MAPK11: Original kegg element: gene;40;hsa:1432 hsa:5600 hsa:5603 hsa:6300
- MAP2K3: Original kegg element: gene;65;hsa:5606 hsa:5608
- RELA: Original kegg element: gene;10;hsa:4790 hsa:4791 hsa:5970
- CCL4: Original kegg element: gene;38;hsa:6351
- IKBKG: Original kegg element: gene;85;hsa:8517
- NFKB2: Original kegg element: gene;10;hsa:4790 hsa:4791 hsa:5970
- IKBKB: Original kegg element: gene;36;hsa:3551
- FOS: Original kegg element: gene;35;hsa:2353 hsa:3725
- PIK3CA: Original kegg element: gene;55;hsa:23533 hsa:5290 hsa:5291 hsa:5293 hsa:5294 hsa:5295 hsa:5296 hsa:8503
- CXCL11: Original kegg element: gene;23;hsa:6373
- MAPK9: Original kegg element: gene;50;hsa:5599 hsa:5601 hsa:5602
References:
- Jurk M et al. (2002) Human TLR7 or TLR8 independently confer responsiveness to the antiviral compound R-848. Nat Immunol. PMID 12032557
- Hemmi H et al. (2002) Small anti-viral compounds activate immune cells via the TLR7 MyD88-dependent signaling pathway. Nat Immunol. PMID 11812998
- Qian C et al. (2013) Regulation of Toll-like receptor signaling pathways in innate immune responses. Ann N Y Acad Sci. PMID 23163321
- Toll-like receptor signaling pathway https://www.kegg.jp/pathway/hsa04620. KEGG Pathway map04620